# Photosynthesis > photophosphorylation > photosystem II > photosynthetic acclimation > regulatory phosphorylation

Organism: Chara braunii
Source: MapMan bin assignment (PLAZA 5.0)

Photosynthesis > photophosphorylation > photosystem II > photosynthetic acclimation > regulatory phosphorylation > protein kinase (STN7) (1):
CBR_g8256

Photosynthesis > photophosphorylation > photosystem II > photosynthetic acclimation > regulatory phosphorylation > protein kinase (STN8) (1):
CBR_g16874

Photosynthesis > photophosphorylation > photosystem II > photosynthetic acclimation > regulatory phosphorylation > phosphatase (PPH1/TAP38) (1):
CBR_g29842

Identifier: 1.1.1.5.1
Parent bin: Photosynthesis > photophosphorylation > photosystem II > photosynthetic acclimation
Child terms with annotated genes: Photosynthesis > photophosphorylation > photosystem II > photosynthetic acclimation > regulatory phosphorylation > protein kinase (STN7) (1); Photosynthesis > photophosphorylation > photosystem II > photosynthetic acclimation > regulatory phosphorylation > protein kinase (STN8) (1); Photosynthesis > photophosphorylation > photosystem II > photosynthetic acclimation > regulatory phosphorylation > phosphatase (PPH1/TAP38) (1)
